Organism: Solanum melongena
Source: PlantRegMap (part 1 of 3)
Method: promoter scan with the factor's binding motif, no further support

Genes with the motif in their promoter (2593):
Sme2.5_05381.1_g00001.1, Sme2.5_01464.1_g00009.1, Sme2.5_13529.1_g00001.1, Sme2.5_26540.1_g00001.1, Sme2.5_12705.1_g00001.1, Sme2.5_05871.1_g00001.1, Sme2.5_05313.1_g00002.1, Sme2.5_12383.1_g00001.1, Sme2.5_08847.1_g00001.1, Sme2.5_16243.1_g00001.1, Sme2.5_17802.1_g00002.1, Sme2.5_00230.1_g00009.1, Sme2.5_29908.1_g00001.1, Sme2.5_01196.1_g00003.1, Sme2.5_00941.1_g00008.1, Sme2.5_01109.1_g00012.1, Sme2.5_00659.1_g00005.1, Sme2.5_14541.1_g00001.1, Sme2.5_03508.1_g00001.1, Sme2.5_05296.1_g00003.1, Sme2.5_02688.1_g00004.1, Sme2.5_01697.1_g00006.1, Sme2.5_01710.1_g00006.1, Sme2.5_02999.1_g00008.1, Sme2.5_10133.1_g00001.1,
Sme2.5_01927.1_g00007.1, Sme2.5_09466.1_g00001.1, Sme2.5_05437.1_g00008.1, Sme2.5_01752.1_g00004.1, Sme2.5_01594.1_g00007.1, Sme2.5_10612.1_g00001.1, Sme2.5_26899.1_g00001.1, Sme2.5_00060.1_g00026.1, Sme2.5_00190.1_g00012.1, Sme2.5_01661.1_g00001.1, Sme2.5_01006.1_g00008.1, Sme2.5_07220.1_g00001.1, Sme2.5_02247.1_g00006.1, Sme2.5_04375.1_g00009.1, Sme2.5_03672.1_g00003.1, Sme2.5_01157.1_g00002.1, Sme2.5_01120.1_g00009.1, Sme2.5_02339.1_g00006.1, Sme2.5_00231.1_g00009.1, Sme2.5_11450.1_g00005.1, Sme2.5_00478.1_g00001.1, Sme2.5_00541.1_g00005.1, Sme2.5_03621.1_g00009.1, Sme2.5_05346.1_g00001.1, Sme2.5_01373.1_g00003.1,
Sme2.5_00024.1_g00024.1, Sme2.5_07863.1_g00004.1, Sme2.5_00535.1_g00014.1, Sme2.5_01485.1_g00007.1, Sme2.5_00736.1_g00016.1, Sme2.5_00676.1_g00017.1, Sme2.5_06349.1_g00003.1, Sme2.5_09968.1_g00004.1, Sme2.5_11043.1_g00003.1, Sme2.5_15150.1_g00001.1, Sme2.5_00651.1_g00004.1, Sme2.5_18748.1_g00003.1, Sme2.5_00751.1_g00005.1, Sme2.5_07626.1_g00002.1, Sme2.5_19609.1_g00001.1, Sme2.5_00984.1_g00006.1, Sme2.5_08333.1_g00003.1, Sme2.5_03322.1_g00002.1, Sme2.5_00918.1_g00007.1, Sme2.5_08578.1_g00002.1, Sme2.5_14940.1_g00001.1, Sme2.5_02854.1_g00001.1, Sme2.5_17957.1_g00001.1, Sme2.5_07018.1_g00011.1, Sme2.5_03702.1_g00005.1,
Sme2.5_07308.1_g00001.1, Sme2.5_01929.1_g00003.1, Sme2.5_00547.1_g00014.1, Sme2.5_02122.1_g00005.1, Sme2.5_11552.1_g00001.1, Sme2.5_00782.1_g00005.1, Sme2.5_05415.1_g00004.1, Sme2.5_10812.1_g00003.1, Sme2.5_03638.1_g00003.1, Sme2.5_14066.1_g00001.1, Sme2.5_00586.1_g00001.1, Sme2.5_01594.1_g00001.1, Sme2.5_01714.1_g00008.1, Sme2.5_10241.1_g00003.1, Sme2.5_02419.1_g00010.1, Sme2.5_00381.1_g00003.1, Sme2.5_01613.1_g00004.1, Sme2.5_17830.1_g00001.1, Sme2.5_00688.1_g00011.1, Sme2.5_04368.1_g00004.1, Sme2.5_01085.1_g00004.1, Sme2.5_01443.1_g00008.1, Sme2.5_19215.1_g00002.1, Sme2.5_05025.1_g00002.1, Sme2.5_05025.1_g00003.1,
Sme2.5_04623.1_g00004.1, Sme2.5_00988.1_g00014.1, Sme2.5_09133.1_g00002.1, Sme2.5_00218.1_g00007.1, Sme2.5_03025.1_g00007.1, Sme2.5_12196.1_g00002.1, Sme2.5_00035.1_g00002.1, Sme2.5_05024.1_g00004.1, Sme2.5_00413.1_g00002.1, Sme2.5_01709.1_g00006.1, Sme2.5_30027.1_g00001.1, Sme2.5_00116.1_g00017.1, Sme2.5_03584.1_g00001.1, Sme2.5_11523.1_g00001.1, Sme2.5_00860.1_g00009.1, Sme2.5_00852.1_g00004.1, Sme2.5_06417.1_g00007.1, Sme2.5_33147.1_g00001.1, Sme2.5_01790.1_g00004.1, Sme2.5_00821.1_g00006.1, Sme2.5_00558.1_g00010.1, Sme2.5_02597.1_g00002.1, Sme2.5_05052.1_g00001.1, Sme2.5_03548.1_g00002.1, Sme2.5_05294.1_g00003.1,
Sme2.5_11824.1_g00001.1, Sme2.5_02486.1_g00015.1, Sme2.5_02745.1_g00001.1, Sme2.5_04371.1_g00008.1, Sme2.5_12617.1_g00002.1, Sme2.5_00071.1_g00018.1, Sme2.5_00241.1_g00016.1, Sme2.5_27537.1_g00001.1, Sme2.5_02521.1_g00008.1, Sme2.5_00162.1_g00008.1, Sme2.5_00843.1_g00011.1, Sme2.5_01280.1_g00007.1, Sme2.5_02591.1_g00010.1, Sme2.5_02815.1_g00003.1, Sme2.5_01231.1_g00008.1, Sme2.5_07492.1_g00002.1, Sme2.5_12112.1_g00001.1, Sme2.5_03221.1_g00003.1, Sme2.5_17137.1_g00002.1, Sme2.5_06275.1_g00001.1, Sme2.5_03126.1_g00008.1, Sme2.5_18965.1_g00002.1, Sme2.5_02803.1_g00005.1, Sme2.5_01047.1_g00002.1, Sme2.5_01207.1_g00015.1,
Sme2.5_01612.1_g00001.1, Sme2.5_07345.1_g00004.1, Sme2.5_04685.1_g00001.1, Sme2.5_02907.1_g00004.1, Sme2.5_00066.1_g00002.1, Sme2.5_10115.1_g00001.1, Sme2.5_15058.1_g00003.1, Sme2.5_03377.1_g00001.1, Sme2.5_01811.1_g00023.1, Sme2.5_04274.1_g00002.1, Sme2.5_04463.1_g00004.1, Sme2.5_07550.1_g00002.1, Sme2.5_03799.1_g00003.1, Sme2.5_05448.1_g00003.1, Sme2.5_26470.1_g00001.1, Sme2.5_00270.1_g00018.1, Sme2.5_03628.1_g00001.1, Sme2.5_15278.1_g00001.1, Sme2.5_19284.1_g00002.1, Sme2.5_03850.1_g00004.1, Sme2.5_00090.1_g00001.1, Sme2.5_03563.1_g00005.1, Sme2.5_18523.1_g00002.1, Sme2.5_01557.1_g00006.1, Sme2.5_04255.1_g00001.1,
Sme2.5_05430.1_g00003.1, Sme2.5_03033.1_g00007.1, Sme2.5_00132.1_g00014.1, Sme2.5_20633.1_g00001.1, Sme2.5_01943.1_g00001.1, Sme2.5_01992.1_g00002.1, Sme2.5_07299.1_g00004.1, Sme2.5_15334.1_g00001.1, Sme2.5_02313.1_g00009.1, Sme2.5_03355.1_g00006.1, Sme2.5_07828.1_g00001.1, Sme2.5_04907.1_g00005.1, Sme2.5_04216.1_g00001.1, Sme2.5_11497.1_g00002.1, Sme2.5_00010.1_g00023.1, Sme2.5_01731.1_g00010.1, Sme2.5_04586.1_g00003.1, Sme2.5_02363.1_g00001.1, Sme2.5_10320.1_g00002.1, Sme2.5_13927.1_g00001.1, Sme2.5_13898.1_g00001.1, Sme2.5_05788.1_g00006.1, Sme2.5_14819.1_g00002.1, Sme2.5_00071.1_g00012.1, Sme2.5_00239.1_g00026.1,
Sme2.5_03770.1_g00001.1, Sme2.5_00706.1_g00009.1, Sme2.5_09765.1_g00007.1, Sme2.5_04655.1_g00002.1, Sme2.5_01845.1_g00003.1, Sme2.5_07398.1_g00002.1, Sme2.5_13096.1_g00001.1, Sme2.5_00353.1_g00009.1, Sme2.5_18462.1_g00001.1, Sme2.5_12975.1_g00001.1, Sme2.5_00744.1_g00006.1, Sme2.5_11409.1_g00002.1, Sme2.5_00122.1_g00019.1, Sme2.5_04499.1_g00002.1, Sme2.5_03285.1_g00005.1, Sme2.5_03478.1_g00004.1, Sme2.5_02104.1_g00006.1, Sme2.5_16368.1_g00001.1, Sme2.5_02470.1_g00004.1, Sme2.5_03519.1_g00006.1, Sme2.5_04263.1_g00005.1, Sme2.5_00296.1_g00006.1, Sme2.5_06086.1_g00002.1, Sme2.5_02168.1_g00002.1, Sme2.5_01441.1_g00003.1,
Sme2.5_03489.1_g00005.1, Sme2.5_03350.1_g00008.1, Sme2.5_06426.1_g00001.1, Sme2.5_04972.1_g00005.1, Sme2.5_02436.1_g00004.1, Sme2.5_13795.1_g00001.1, Sme2.5_04329.1_g00003.1, Sme2.5_00691.1_g00007.1, Sme2.5_24530.1_g00002.1, Sme2.5_02492.1_g00003.1, Sme2.5_01647.1_g00005.1, Sme2.5_04749.1_g00001.1, Sme2.5_02748.1_g00006.1, Sme2.5_02084.1_g00002.1, Sme2.5_01224.1_g00007.1, Sme2.5_14651.1_g00001.1, Sme2.5_10357.1_g00002.1, Sme2.5_09670.1_g00004.1, Sme2.5_06381.1_g00002.1, Sme2.5_12714.1_g00001.1, Sme2.5_05211.1_g00002.1, Sme2.5_03142.1_g00006.1, Sme2.5_00606.1_g00002.1, Sme2.5_03599.1_g00004.1, Sme2.5_02900.1_g00004.1,
Sme2.5_08765.1_g00002.1, Sme2.5_17320.1_g00001.1, Sme2.5_00824.1_g00011.1, Sme2.5_04806.1_g00003.1, Sme2.5_06381.1_g00003.1, Sme2.5_05509.1_g00004.1, Sme2.5_03182.1_g00007.1, Sme2.5_04605.1_g00003.1, Sme2.5_04103.1_g00001.1, Sme2.5_07236.1_g00003.1, Sme2.5_00578.1_g00007.1, Sme2.5_13405.1_g00001.1, Sme2.5_07055.1_g00011.1, Sme2.5_00249.1_g00012.1, Sme2.5_14825.1_g00001.1, Sme2.5_04360.1_g00004.1, Sme2.5_09299.1_g00004.1, Sme2.5_06609.1_g00002.1, Sme2.5_00448.1_g00004.1, Sme2.5_07154.1_g00004.1, Sme2.5_01398.1_g00014.1, Sme2.5_08105.1_g00002.1, Sme2.5_04337.1_g00003.1, Sme2.5_00602.1_g00012.1, Sme2.5_00003.1_g00006.1,
Sme2.5_18983.1_g00001.1, Sme2.5_00558.1_g00012.1, Sme2.5_01453.1_g00008.1, Sme2.5_00481.1_g00009.1, Sme2.5_00112.1_g00036.1, Sme2.5_01215.1_g00006.1, Sme2.5_12261.1_g00002.1, Sme2.5_04952.1_g00001.1, Sme2.5_01451.1_g00002.1, Sme2.5_13978.1_g00001.1, Sme2.5_05543.1_g00003.1, Sme2.5_02273.1_g00009.1, Sme2.5_02213.1_g00007.1, Sme2.5_01419.1_g00003.1, Sme2.5_13324.1_g00003.1, Sme2.5_06655.1_g00007.1, Sme2.5_06968.1_g00001.1, Sme2.5_01110.1_g00012.1, Sme2.5_06845.1_g00002.1, Sme2.5_02185.1_g00001.1, Sme2.5_00681.1_g00006.1, Sme2.5_07338.1_g00003.1, Sme2.5_10607.1_g00003.1, Sme2.5_17201.1_g00001.1, Sme2.5_01862.1_g00010.1,
Sme2.5_00904.1_g00006.1, Sme2.5_04068.1_g00003.1, Sme2.5_01574.1_g00001.1, Sme2.5_00187.1_g00023.1, Sme2.5_05491.1_g00001.1, Sme2.5_04288.1_g00008.1, Sme2.5_03415.1_g00008.1, Sme2.5_03311.1_g00009.1, Sme2.5_00994.1_g00009.1, Sme2.5_14390.1_g00002.1, Sme2.5_00556.1_g00017.1, Sme2.5_01163.1_g00004.1, Sme2.5_00933.1_g00015.1, Sme2.5_01938.1_g00005.1, Sme2.5_15083.1_g00001.1, Sme2.5_05451.1_g00003.1, Sme2.5_08393.1_g00001.1, Sme2.5_04386.1_g00003.1, Sme2.5_00478.1_g00004.1, Sme2.5_15470.1_g00001.1, Sme2.5_09774.1_g00001.1, Sme2.5_06597.1_g00002.1, Sme2.5_01158.1_g00011.1, Sme2.5_00994.1_g00005.1, Sme2.5_14857.1_g00001.1,
Sme2.5_00881.1_g00009.1, Sme2.5_00800.1_g00004.1, Sme2.5_00378.1_g00023.1, Sme2.5_11175.1_g00004.1, Sme2.5_05913.1_g00002.1, Sme2.5_01229.1_g00013.1, Sme2.5_00423.1_g00018.1, Sme2.5_03927.1_g00001.1, Sme2.5_00122.1_g00009.1, Sme2.5_00426.1_g00007.1, Sme2.5_00621.1_g00009.1, Sme2.5_00281.1_g00003.1, Sme2.5_07918.1_g00003.1, Sme2.5_06110.1_g00002.1, Sme2.5_03717.1_g00005.1, Sme2.5_04581.1_g00009.1, Sme2.5_06793.1_g00003.1, Sme2.5_05655.1_g00002.1, Sme2.5_01542.1_g00007.1, Sme2.5_30582.1_g00001.1, Sme2.5_06473.1_g00003.1, Sme2.5_02613.1_g00004.1, Sme2.5_04517.1_g00003.1, Sme2.5_06311.1_g00002.1, Sme2.5_01183.1_g00002.1,
Sme2.5_01732.1_g00002.1, Sme2.5_00662.1_g00008.1, Sme2.5_06956.1_g00004.1, Sme2.5_08907.1_g00004.1, Sme2.5_00216.1_g00012.1, Sme2.5_09845.1_g00002.1, Sme2.5_00023.1_g00004.1, Sme2.5_07617.1_g00004.1, Sme2.5_04037.1_g00001.1, Sme2.5_00070.1_g00015.1, Sme2.5_00889.1_g00006.1, Sme2.5_00795.1_g00002.1, Sme2.5_06511.1_g00001.1, Sme2.5_15960.1_g00004.1, Sme2.5_14016.1_g00001.1, Sme2.5_09450.1_g00001.1, Sme2.5_16170.1_g00002.1, Sme2.5_15577.1_g00001.1, Sme2.5_00800.1_g00003.1, Sme2.5_09415.1_g00003.1, Sme2.5_17401.1_g00002.1, Sme2.5_13899.1_g00002.1, Sme2.5_01480.1_g00007.1, Sme2.5_05834.1_g00002.1, Sme2.5_11764.1_g00002.1,
Sme2.5_01039.1_g00002.1, Sme2.5_04442.1_g00004.1, Sme2.5_00780.1_g00005.1, Sme2.5_00846.1_g00011.1, Sme2.5_09293.1_g00001.1, Sme2.5_02794.1_g00004.1, Sme2.5_15188.1_g00002.1, Sme2.5_00791.1_g00006.1, Sme2.5_00763.1_g00013.1, Sme2.5_02066.1_g00003.1, Sme2.5_00758.1_g00017.1, Sme2.5_03704.1_g00004.1, Sme2.5_02582.1_g00003.1, Sme2.5_00264.1_g00009.1, Sme2.5_00794.1_g00009.1, Sme2.5_13382.1_g00002.1, Sme2.5_17656.1_g00001.1, Sme2.5_04111.1_g00002.1, Sme2.5_00976.1_g00012.1, Sme2.5_00650.1_g00006.1, Sme2.5_00168.1_g00016.1, Sme2.5_02040.1_g00007.1, Sme2.5_00143.1_g00013.1, Sme2.5_20392.1_g00002.1, Sme2.5_06363.1_g00006.1,
Sme2.5_00382.1_g00015.1, Sme2.5_00172.1_g00022.1, Sme2.5_06732.1_g00004.1, Sme2.5_04914.1_g00005.1, Sme2.5_01533.1_g00007.1, Sme2.5_02408.1_g00004.1, Sme2.5_04339.1_g00003.1, Sme2.5_03641.1_g00001.1, Sme2.5_07225.1_g00001.1, Sme2.5_10569.1_g00002.1, Sme2.5_03947.1_g00002.1, Sme2.5_02190.1_g00008.1, Sme2.5_17600.1_g00002.1, Sme2.5_00251.1_g00009.1, Sme2.5_04294.1_g00001.1, Sme2.5_03152.1_g00002.1, Sme2.5_09023.1_g00002.1, Sme2.5_00240.1_g00009.1, Sme2.5_05051.1_g00002.1, Sme2.5_00823.1_g00012.1, Sme2.5_01816.1_g00005.1, Sme2.5_00502.1_g00014.1, Sme2.5_01811.1_g00012.1, Sme2.5_01123.1_g00002.1, Sme2.5_17012.1_g00001.1,
Sme2.5_07503.1_g00001.1, Sme2.5_00864.1_g00012.1, Sme2.5_00130.1_g00006.1, Sme2.5_01607.1_g00007.1, Sme2.5_13723.1_g00001.1, Sme2.5_01291.1_g00007.1, Sme2.5_08072.1_g00002.1, Sme2.5_00991.1_g00003.1, Sme2.5_04322.1_g00002.1, Sme2.5_00067.1_g00004.1, Sme2.5_00222.1_g00003.1, Sme2.5_16855.1_g00001.1, Sme2.5_00566.1_g00008.1, Sme2.5_17781.1_g00001.1, Sme2.5_04148.1_g00004.1, Sme2.5_06168.1_g00003.1, Sme2.5_06245.1_g00005.1, Sme2.5_02615.1_g00002.1, Sme2.5_06461.1_g00005.1, Sme2.5_00992.1_g00002.1, Sme2.5_02122.1_g00003.1, Sme2.5_00596.1_g00002.1, Sme2.5_01057.1_g00008.1, Sme2.5_04486.1_g00005.1, Sme2.5_02779.1_g00005.1,
Sme2.5_02093.1_g00004.1, Sme2.5_06507.1_g00006.1, Sme2.5_03313.1_g00004.1, Sme2.5_00432.1_g00007.1, Sme2.5_00519.1_g00004.1, Sme2.5_01901.1_g00001.1, Sme2.5_00085.1_g00015.1, Sme2.5_00502.1_g00015.1, Sme2.5_05292.1_g00004.1, Sme2.5_00403.1_g00001.1, Sme2.5_03710.1_g00001.1, Sme2.5_07391.1_g00001.1, Sme2.5_00117.1_g00003.1, Sme2.5_16720.1_g00001.1, Sme2.5_02958.1_g00007.1, Sme2.5_01842.1_g00001.1, Sme2.5_07171.1_g00005.1, Sme2.5_12182.1_g00002.1, Sme2.5_04554.1_g00004.1, Sme2.5_08143.1_g00003.1, Sme2.5_01212.1_g00006.1, Sme2.5_03194.1_g00004.1, Sme2.5_09974.1_g00002.1, Sme2.5_00264.1_g00023.1, Sme2.5_02175.1_g00003.1,
Sme2.5_00003.1_g00009.1, Sme2.5_05273.1_g00009.1, Sme2.5_08274.1_g00003.1, Sme2.5_02447.1_g00006.1, Sme2.5_31758.1_g00001.1, Sme2.5_00257.1_g00006.1, Sme2.5_00821.1_g00012.1, Sme2.5_01346.1_g00010.1, Sme2.5_09498.1_g00003.1, Sme2.5_00079.1_g00005.1, Sme2.5_03882.1_g00001.1, Sme2.5_03880.1_g00005.1, Sme2.5_00188.1_g00022.1, Sme2.5_00420.1_g00009.1, Sme2.5_06509.1_g00002.1, Sme2.5_01620.1_g00007.1, Sme2.5_07466.1_g00001.1, Sme2.5_08106.1_g00001.1, Sme2.5_07229.1_g00002.1, Sme2.5_12857.1_g00002.1, Sme2.5_02351.1_g00006.1, Sme2.5_01753.1_g00009.1, Sme2.5_02889.1_g00004.1, Sme2.5_04418.1_g00010.1, Sme2.5_06432.1_g00002.1,
Sme2.5_00189.1_g00008.1, Sme2.5_03199.1_g00002.1, Sme2.5_03623.1_g00002.1, Sme2.5_20941.1_g00001.1, Sme2.5_02114.1_g00008.1, Sme2.5_02206.1_g00004.1, Sme2.5_00940.1_g00002.1, Sme2.5_00395.1_g00013.1, Sme2.5_04711.1_g00002.1, Sme2.5_16454.1_g00001.1, Sme2.5_00490.1_g00010.1, Sme2.5_11991.1_g00001.1, Sme2.5_02546.1_g00002.1, Sme2.5_00178.1_g00007.1, Sme2.5_02964.1_g00003.1, Sme2.5_02332.1_g00005.1, Sme2.5_12373.1_g00001.1, Sme2.5_07585.1_g00004.1, Sme2.5_05212.1_g00001.1, Sme2.5_03402.1_g00005.1, Sme2.5_13065.1_g00002.1, Sme2.5_05591.1_g00004.1, Sme2.5_00030.1_g00010.1, Sme2.5_00468.1_g00020.1, Sme2.5_12667.1_g00005.1,
Sme2.5_00884.1_g00015.1, Sme2.5_05813.1_g00005.1, Sme2.5_00818.1_g00015.1, Sme2.5_13704.1_g00002.1, Sme2.5_00992.1_g00017.1, Sme2.5_03252.1_g00007.1, Sme2.5_15948.1_g00003.1, Sme2.5_01040.1_g00009.1, Sme2.5_05693.1_g00005.1, Sme2.5_01201.1_g00003.1, Sme2.5_04773.1_g00007.1, Sme2.5_06572.1_g00005.1, Sme2.5_01313.1_g00005.1, Sme2.5_08982.1_g00003.1, Sme2.5_03826.1_g00005.1, Sme2.5_03671.1_g00010.1, Sme2.5_02076.1_g00004.1, Sme2.5_04228.1_g00001.1, Sme2.5_06500.1_g00003.1, Sme2.5_00057.1_g00032.1, Sme2.5_03443.1_g00001.1, Sme2.5_03141.1_g00010.1, Sme2.5_19764.1_g00001.1, Sme2.5_08400.1_g00003.1, Sme2.5_00799.1_g00004.1,
Sme2.5_01202.1_g00008.1, Sme2.5_06965.1_g00003.1, Sme2.5_03500.1_g00009.1, Sme2.5_00315.1_g00011.1, Sme2.5_18033.1_g00002.1, Sme2.5_08983.1_g00005.1, Sme2.5_00428.1_g00007.1, Sme2.5_02017.1_g00002.1, Sme2.5_06841.1_g00004.1, Sme2.5_07610.1_g00003.1, Sme2.5_00530.1_g00003.1, Sme2.5_06487.1_g00005.1, Sme2.5_01749.1_g00010.1, Sme2.5_00528.1_g00011.1, Sme2.5_03402.1_g00004.1, Sme2.5_00326.1_g00004.1, Sme2.5_04195.1_g00004.1, Sme2.5_08696.1_g00002.1, Sme2.5_02530.1_g00007.1, Sme2.5_00710.1_g00006.1, Sme2.5_09105.1_g00005.1, Sme2.5_00085.1_g00042.1, Sme2.5_07534.1_g00001.1, Sme2.5_00146.1_g00007.1, Sme2.5_19350.1_g00001.1,
Sme2.5_20706.1_g00001.1, Sme2.5_02880.1_g00005.1, Sme2.5_00277.1_g00003.1, Sme2.5_01128.1_g00007.1, Sme2.5_24083.1_g00001.1, Sme2.5_04918.1_g00004.1, Sme2.5_12523.1_g00001.1, Sme2.5_02151.1_g00003.1, Sme2.5_00587.1_g00008.1, Sme2.5_05236.1_g00003.1, Sme2.5_00101.1_g00007.1, Sme2.5_06873.1_g00007.1, Sme2.5_02622.1_g00008.1, Sme2.5_02967.1_g00005.1, Sme2.5_01910.1_g00004.1, Sme2.5_00099.1_g00013.1, Sme2.5_02177.1_g00002.1, Sme2.5_01767.1_g00002.1, Sme2.5_02462.1_g00003.1, Sme2.5_01129.1_g00010.1, Sme2.5_00236.1_g00012.1, Sme2.5_04003.1_g00002.1, Sme2.5_06768.1_g00002.1, Sme2.5_00245.1_g00003.1, Sme2.5_04144.1_g00004.1,
Sme2.5_01843.1_g00004.1, Sme2.5_09120.1_g00002.1, Sme2.5_03929.1_g00001.1, Sme2.5_07895.1_g00002.1, Sme2.5_00813.1_g00010.1, Sme2.5_08103.1_g00003.1, Sme2.5_12699.1_g00002.1, Sme2.5_02171.1_g00009.1, Sme2.5_00034.1_g00006.1, Sme2.5_04671.1_g00008.1, Sme2.5_08678.1_g00003.1, Sme2.5_11492.1_g00002.1, Sme2.5_05218.1_g00005.1, Sme2.5_04010.1_g00001.1, Sme2.5_00154.1_g00006.1, Sme2.5_01527.1_g00004.1, Sme2.5_10973.1_g00001.1, Sme2.5_10676.1_g00001.1, Sme2.5_05233.1_g00007.1, Sme2.5_09137.1_g00001.1, Sme2.5_04349.1_g00003.1, Sme2.5_04431.1_g00001.1, Sme2.5_07771.1_g00009.1, Sme2.5_04195.1_g00005.1, Sme2.5_01438.1_g00012.1,
Sme2.5_02246.1_g00001.1, Sme2.5_02214.1_g00006.1, Sme2.5_07789.1_g00001.1, Sme2.5_01829.1_g00006.1, Sme2.5_00667.1_g00001.1, Sme2.5_08029.1_g00005.1, Sme2.5_02842.1_g00006.1, Sme2.5_08430.1_g00010.1, Sme2.5_02420.1_g00015.1, Sme2.5_02860.1_g00003.1, Sme2.5_03234.1_g00007.1, Sme2.5_04434.1_g00004.1, Sme2.5_14010.1_g00002.1, Sme2.5_01188.1_g00010.1, Sme2.5_09619.1_g00002.1, Sme2.5_07554.1_g00003.1, Sme2.5_03173.1_g00002.1, Sme2.5_00900.1_g00009.1, Sme2.5_00134.1_g00011.1, Sme2.5_00345.1_g00016.1, Sme2.5_01665.1_g00002.1, Sme2.5_03530.1_g00004.1, Sme2.5_06055.1_g00003.1, Sme2.5_04468.1_g00003.1, Sme2.5_03156.1_g00003.1,
Sme2.5_00118.1_g00003.1, Sme2.5_03027.1_g00008.1, Sme2.5_02443.1_g00002.1, Sme2.5_02015.1_g00014.1, Sme2.5_02291.1_g00005.1, Sme2.5_01887.1_g00009.1, Sme2.5_11822.1_g00003.1, Sme2.5_04350.1_g00008.1, Sme2.5_00003.1_g00010.1, Sme2.5_14211.1_g00003.1, Sme2.5_02000.1_g00005.1, Sme2.5_08481.1_g00005.1, Sme2.5_00268.1_g00014.1, Sme2.5_00915.1_g00002.1, Sme2.5_17657.1_g00001.1, Sme2.5_01929.1_g00006.1, Sme2.5_02215.1_g00002.1, Sme2.5_14094.1_g00002.1, Sme2.5_01163.1_g00007.1, Sme2.5_09012.1_g00003.1, Sme2.5_04017.1_g00003.1, Sme2.5_01641.1_g00012.1, Sme2.5_09705.1_g00002.1, Sme2.5_00653.1_g00019.1, Sme2.5_01773.1_g00007.1,
Sme2.5_00386.1_g00011.1, Sme2.5_00087.1_g00004.1, Sme2.5_00342.1_g00004.1, Sme2.5_01808.1_g00003.1, Sme2.5_07920.1_g00002.1, Sme2.5_02996.1_g00005.1, Sme2.5_12686.1_g00001.1, Sme2.5_05070.1_g00003.1, Sme2.5_08647.1_g00004.1, Sme2.5_08058.1_g00005.1, Sme2.5_05628.1_g00003.1, Sme2.5_26053.1_g00001.1, Sme2.5_01596.1_g00012.1, Sme2.5_04404.1_g00013.1, Sme2.5_02310.1_g00001.1, Sme2.5_01158.1_g00019.1, Sme2.5_17890.1_g00002.1, Sme2.5_16480.1_g00002.1, Sme2.5_01355.1_g00007.1, Sme2.5_02649.1_g00007.1, Sme2.5_05970.1_g00005.1, Sme2.5_09271.1_g00002.1, Sme2.5_00425.1_g00007.1, Sme2.5_01158.1_g00007.1, Sme2.5_00010.1_g00019.1,
Sme2.5_15290.1_g00001.1, Sme2.5_06885.1_g00002.1, Sme2.5_08149.1_g00004.1, Sme2.5_02439.1_g00002.1, Sme2.5_07185.1_g00008.1, Sme2.5_08550.1_g00003.1, Sme2.5_06807.1_g00004.1, Sme2.5_05058.1_g00002.1, Sme2.5_15066.1_g00001.1, Sme2.5_08120.1_g00002.1, Sme2.5_05414.1_g00001.1, Sme2.5_04307.1_g00003.1, Sme2.5_26671.1_g00001.1, Sme2.5_01099.1_g00007.1, Sme2.5_30192.1_g00001.1, Sme2.5_01554.1_g00008.1, Sme2.5_00209.1_g00005.1, Sme2.5_04562.1_g00003.1, Sme2.5_02649.1_g00006.1, Sme2.5_05495.1_g00002.1, Sme2.5_09322.1_g00001.1, Sme2.5_17632.1_g00001.1, Sme2.5_00194.1_g00018.1, Sme2.5_00618.1_g00011.1, Sme2.5_10539.1_g00001.1,
Sme2.5_03430.1_g00006.1, Sme2.5_00181.1_g00008.1, Sme2.5_00109.1_g00011.1, Sme2.5_00156.1_g00022.1, Sme2.5_09733.1_g00002.1, Sme2.5_01403.1_g00003.1, Sme2.5_02542.1_g00003.1, Sme2.5_05002.1_g00004.1, Sme2.5_09313.1_g00001.1, Sme2.5_00104.1_g00007.1, Sme2.5_13150.1_g00002.1, Sme2.5_01329.1_g00003.1, Sme2.5_00025.1_g00019.1, Sme2.5_12851.1_g00001.1, Sme2.5_10396.1_g00001.1, Sme2.5_19719.1_g00001.1, Sme2.5_02744.1_g00006.1, Sme2.5_08521.1_g00004.1, Sme2.5_02147.1_g00002.1, Sme2.5_05194.1_g00003.1, Sme2.5_03286.1_g00004.1, Sme2.5_04476.1_g00004.1, Sme2.5_04901.1_g00001.1, Sme2.5_00724.1_g00001.1, Sme2.5_02194.1_g00001.1,
Sme2.5_12016.1_g00002.1, Sme2.5_03610.1_g00005.1, Sme2.5_03294.1_g00002.1, Sme2.5_00735.1_g00022.1, Sme2.5_05657.1_g00003.1, Sme2.5_02969.1_g00006.1, Sme2.5_03542.1_g00002.1, Sme2.5_05927.1_g00003.1, Sme2.5_10969.1_g00002.1, Sme2.5_11524.1_g00002.1, Sme2.5_01653.1_g00010.1, Sme2.5_04891.1_g00001.1, Sme2.5_00632.1_g00026.1, Sme2.5_03580.1_g00003.1, Sme2.5_06436.1_g00001.1, Sme2.5_06198.1_g00001.1, Sme2.5_02339.1_g00003.1, Sme2.5_08684.1_g00002.1, Sme2.5_04556.1_g00007.1, Sme2.5_04851.1_g00002.1, Sme2.5_00929.1_g00007.1, Sme2.5_14104.1_g00002.1, Sme2.5_04835.1_g00010.1, Sme2.5_00390.1_g00010.1, Sme2.5_01793.1_g00008.1,
Sme2.5_09899.1_g00001.1, Sme2.5_05556.1_g00003.1, Sme2.5_10694.1_g00002.1, Sme2.5_12843.1_g00001.1, Sme2.5_00410.1_g00011.1, Sme2.5_01798.1_g00013.1, Sme2.5_08400.1_g00001.1, Sme2.5_05200.1_g00003.1, Sme2.5_00940.1_g00005.1, Sme2.5_02487.1_g00005.1, Sme2.5_10158.1_g00001.1, Sme2.5_00131.1_g00008.1, Sme2.5_05643.1_g00001.1, Sme2.5_04694.1_g00001.1, Sme2.5_03247.1_g00001.1, Sme2.5_03852.1_g00005.1, Sme2.5_08105.1_g00003.1, Sme2.5_00444.1_g00014.1, Sme2.5_06366.1_g00001.1, Sme2.5_00897.1_g00011.1, Sme2.5_20081.1_g00001.1, Sme2.5_08903.1_g00001.1, Sme2.5_07257.1_g00005.1, Sme2.5_05337.1_g00006.1, Sme2.5_10367.1_g00004.1,
Sme2.5_00429.1_g00007.1, Sme2.5_01734.1_g00007.1, Sme2.5_06644.1_g00002.1, Sme2.5_06012.1_g00003.1, Sme2.5_01196.1_g00002.1, Sme2.5_03590.1_g00007.1, Sme2.5_05284.1_g00007.1, Sme2.5_08161.1_g00003.1, Sme2.5_01867.1_g00010.1, Sme2.5_00328.1_g00029.1, Sme2.5_00682.1_g00014.1, Sme2.5_00689.1_g00009.1, Sme2.5_03286.1_g00002.1, Sme2.5_15692.1_g00002.1, Sme2.5_07293.1_g00003.1, Sme2.5_03024.1_g00001.1, Sme2.5_00682.1_g00012.1, Sme2.5_07041.1_g00003.1, Sme2.5_02008.1_g00004.1, Sme2.5_00172.1_g00028.1, Sme2.5_02055.1_g00004.1, Sme2.5_03920.1_g00005.1, Sme2.5_07547.1_g00001.1, Sme2.5_04334.1_g00004.1, Sme2.5_08747.1_g00001.1,
Sme2.5_29894.1_g00001.1, Sme2.5_03218.1_g00013.1, Sme2.5_18583.1_g00001.1, Sme2.5_09030.1_g00003.1, Sme2.5_00646.1_g00017.1, Sme2.5_12799.1_g00001.1, Sme2.5_01097.1_g00008.1, Sme2.5_00216.1_g00024.1, Sme2.5_02856.1_g00004.1, Sme2.5_01982.1_g00002.1, Sme2.5_01340.1_g00002.1, Sme2.5_00389.1_g00016.1, Sme2.5_00139.1_g00005.1, Sme2.5_03922.1_g00001.1, Sme2.5_02390.1_g00007.1, Sme2.5_02441.1_g00004.1, Sme2.5_06189.1_g00002.1, Sme2.5_00650.1_g00005.1, Sme2.5_01207.1_g00016.1, Sme2.5_15429.1_g00002.1, Sme2.5_04102.1_g00011.1, Sme2.5_05309.1_g00001.1, Sme2.5_00776.1_g00007.1, Sme2.5_01629.1_g00002.1, Sme2.5_09924.1_g00005.1,
Sme2.5_00075.1_g00002.1, Sme2.5_14011.1_g00001.1, Sme2.5_02737.1_g00004.1, Sme2.5_00797.1_g00013.1, Sme2.5_07234.1_g00001.1, Sme2.5_11670.1_g00001.1, Sme2.5_12462.1_g00001.1, Sme2.5_00448.1_g00014.1, Sme2.5_01195.1_g00001.1, Sme2.5_00386.1_g00002.1, Sme2.5_02077.1_g00002.1, Sme2.5_06481.1_g00004.1, Sme2.5_00976.1_g00011.1, Sme2.5_01279.1_g00002.1, Sme2.5_05192.1_g00001.1, Sme2.5_05273.1_g00008.1, Sme2.5_05318.1_g00002.1, Sme2.5_03412.1_g00011.1, Sme2.5_08665.1_g00002.1, Sme2.5_04454.1_g00001.1, Sme2.5_01115.1_g00019.1, Sme2.5_19908.1_g00001.1, Sme2.5_07876.1_g00002.1, Sme2.5_00211.1_g00017.1, Sme2.5_02453.1_g00001.1

Regulon: Sme2.5_01455.1_g00006.1 targets
